Cell wall organisation > cell wall proteins > expansin activities > alpha-class expansin
Oropetium thomaeum, MapMan bin assignment (PLAZA 5.0)

Identifier: 21.4.2.1
Parent bin: Cell wall organisation > cell wall proteins > expansin activities

Genes assigned to this bin (27):
Ot_Chr10_gn30112 Ot_Chr1_gn31056 Ot_Chr1_gn31208 Ot_Chr1_gn31209 Ot_Chr1_gn31210 Ot_Chr1_gn31439 Ot_Chr1_gn31857 Ot_Chr2_gn32687 Ot_Chr3_gn33542 Ot_Chr3_gn34103 Ot_Chr3_gn34104 Ot_Chr3_gn34153 Ot_Chr4_gn34851 Ot_Chr4_gn35270 Ot_Chr4_gn35271 Ot_Chr4_gn35272 Ot_Chr5_gn36102 Ot_Chr5_gn36433 Ot_Chr6_g01485 Ot_Chr6_gn37239 Ot_Chr7_g13358 Ot_Chr9_gn39553 Ot_Chr9_gn39558 Ot_Un117_gn40004 Ot_Un117_gn40006
Ot_Un117_gn40010 Ot_Un117_gn40013
